Thyroid hormone biosynthesis in Lophotis ruficrista

Class: Hormone biosynthesis. Proteins placed by automatic annotation (unreviewed entries).

Member: NAD(P)H oxidase (H2O2-forming) (EC 1.6.3.1). Genes: Duox2 (LOPRUF_R05927, A0A7K8K1D0)
  NADPH + O2 + H(+) = H2O2 + NADP(+) [RHEA:11260]
  NADH + O2 + H(+) = H2O2 + NAD(+) [RHEA:11264]
